Organism: Aureimonas fodinaquatilis. Proteins placed by automatic annotation (unreviewed entries).

Member: dTDP-4-dehydrorhamnose 3,5-epimerase (EC 5.1.3.13). Genes: rfbC (FPY71_00105, A0A5B0E0U5)
  dTDP-4-dehydro-6-deoxy-alpha-D-glucose = dTDP-4-dehydro-beta-L-rhamnose [RHEA:16969]
Member: dTDP-4-dehydrorhamnose reductase (EC 1.1.1.133). Genes: rfbD (FPY71_00095, A0A5B0E1V4), FPY71_00125 (A0A5B0E5C6)
  dTDP-beta-L-rhamnose + NADP(+) = dTDP-4-dehydro-beta-L-rhamnose + NADPH + H(+) [RHEA:21796]

Pathway: dTDP-L-rhamnose biosynthesis (carbohydrate biosynthesis) in Aureimonas fodinaquatilis.
